Calvin cycle in Rhodnius prolixus

Class: Carbohydrate biosynthesis. Proteins placed by automatic annotation (unreviewed entries).

Member: phosphoribulokinase (EC 2.7.1.19). Genes: RPRC003232 (T1HGQ9)
  D-ribulose 5-phosphate + ATP = D-ribulose 1,5-bisphosphate + ADP + H(+) [RHEA:19365]
